Pathway: Inositol phosphate metabolism - Fusobacterium watanabei
KEGG pathway fwt00562
Organism: Fusobacterium watanabei (Prokaryotes > Bacteria > Fusobacteriota > Fusobacterium)
Genes are placed on KEGG's reference pathway by orthology. The organism may not use every step.
Only part of this genome's gene assignments is listed here.
Class: Metabolism > Carbohydrate metabolism

## Reactions
* Glycerone phosphate => D-Glyceraldehyde 3-phosphate. D-Glyceraldehyde 3-phosphate <=> Glycerone phosphate (R01015, EC 5.3.1.1). Catalysed by triosephosphate isomerase (TIM): tpiA (CCUG74246_09375).
